sucrose degradation II (sucrose synthase)

Organism: Salvia miltiorrhiza Bunge
Source: RedsageCyc enzyme list, placed on PMN pathways by enzyme name (computationally predicted pathway/genome database)

Steps:
1. sucrose + UDP + H+ => UDP-α-D-glucose + β-D-fructofuranose (EC 2.4.1.13; SUCROSE-SYNTHASE-RXN)
   enzyme: sucrose synthase, encoded by SMIL_00011991, SMIL_00017528, SMIL_00028926, SMIL_00006897, SMIL_00002259, SMIL_00022740, SMIL_00022741, SMIL_00003142
2. UDP-α-D-glucose + diphosphate <=> α-D-glucopyranose 1-phosphate + UTP + H+ (EC 2.7.7.64, 2.7.7.9; GLUC1PURIDYLTRANS-RXN)
   no enzyme is linked to this step in the database
3. α-D-glucopyranose 1-phosphate <=> D-glucopyranose 6-phosphate (EC 5.4.2.2; PHOSPHOGLUCMUT-RXN)
   enzyme: phosphoglucomutase, encoded by SMIL_00014010, SMIL_00017342, SMIL_00004194, SMIL_00026557
4. α-D-glucose 6-phosphate <=> β-D-fructofuranose 6-phosphate (EC 5.3.1.9; PGLUCISOM-RXN)
   enzyme: glucose-6-phosphate isomerase, encoded by SMIL_00020403, SMIL_00001602
5. β-D-fructofuranose + ATP => H+ + β-D-fructofuranose 6-phosphate + ADP (EC 2.7.1.4; FRUCTOKINASE-RXN)
   enzyme: fructokinase, encoded by SMIL_00019811, SMIL_00018596, SMIL_00026451, SMIL_00026452, SMIL_00014433, SMIL_00010695, SMIL_00010734, SMIL_00011673, SMIL_00018571, SMIL_00022902, SMIL_00023264
   follows step 1

Genes (25): SMIL_00011991, SMIL_00017528, SMIL_00028926, SMIL_00006897, SMIL_00002259, SMIL_00022740, SMIL_00022741, SMIL_00003142, SMIL_00014010, SMIL_00017342, SMIL_00004194, SMIL_00026557, SMIL_00020403, SMIL_00001602, SMIL_00019811, SMIL_00018596, SMIL_00026451, SMIL_00026452, SMIL_00014433, SMIL_00010695, SMIL_00010734, SMIL_00011673, SMIL_00018571, SMIL_00022902, SMIL_00023264

Identifier: PWY-3801
Pathway class: Sucrose Degradation
Linked pathways: β-D-fructofuranose 6-phosphate -> glycolysis II (from fructose 6-phosphate)
Expected taxonomic range: Cyanobacteriota; Viridiplantae
Evidence in the reference record: experimental

Summary (from the reference record of this pathway):
Oxygen deprivation is a primary stress in plants subjected to flooding. Under low oxygen tensions, plants modify several aspects of their metabolism, in particular by shifting from respiratory to fermentative energy production. Increased activity of the ethanol fermentation pathway from pyruvate allows reoxidation of NADH produced in glycolysis, thus enabling the plant to generate ATP independent of oxidative phosphorylation [PMID 11787018]. Anaerobic treatment of maize seedling was shown to drastically alter the profile of total protein synthesis. In an anaerobic environment 20 proteins, which account for more than 70% of the total translation, are selectively synthesized [PMID 7418006]. Most of the anaerobic proteins identified were found to be enzymes of glycolysis or sugar-phosphate metabolism: sucrose synthase, aldolase, pyruvate decarboxylase, enolase, glucose-6-phosphate isomerase, glyceraldehyde-3-phosphate dehydrogenase, alcohol dehydrogenase [PMID 12509333]. Under anaerobic conditions, sucrose is mobilized from several other pathways to enter glycolysis via its conversion to glucose and fructose. Whereas in an aerobic environment the end-product of glycolysis: pyruvate, is metabolized into acetyl-CoA and carbon dioxide, under anaerobic conditions, pyruvate is metabolized to form either lactate or ethanol. Evidence suggests that the reduction of pyruvate to lactate by lactate dehydrogenase is a minor pathway. Indeed, the lowering of pH concomitant to lactate accumulation is likely to switch off lactate production whilst activating pyruvate decarboxylase involved in the conversion of pyruvate to acetaldehyde, in turn metabolized to ethanol by alcohol dehydrogenase.
